Carbohydrate-active enzymes of one genome, by CAZy family (locus or protein name [GenBank protein]).
Glycoside Hydrolases (GH) in 8 proteins; GlycosylTransferases (GT) in 21 proteins; Carbohydrate Esterases (CE) in 2 proteins; Carbohydrate-Binding Modules (CBM) in 5 proteins

GH3 (1): AK823_01825 [AMN48785.1]
GH23 (3): AK823_07770 [AMN49783.1]; AK823_02300 [AMN50813.1]; AK823_11245 [AMN51012.1]
GH23+CBM50+CBM50+CBM50+CBM50+CBM50+CBM50+CBM50 (1): AK823_07775 [AMN49784.1]
GH103 (2): AK823_08805 [AMN49956.1]; AK823_12320 [AMN50556.1]
GHnc (1): AK823_05920 [AMN49466.1]
GT2 (3): AK823_10525 [AMN50251.1]; AK823_09380 [AMN50057.1]; AK823_10070 [AMN50171.1]
GT4 (7): AK823_06475 [AMN49570.1]; AK823_03715 [AMN49099.1]; AK823_06465 [AMN49568.1]; AK823_06485 [AMN49571.1]; AK823_04445 [AMN49216.1]; AK823_03705 [AMN50843.1]; AK823_10065 [AMN50170.1]
GT19 (1): AK823_05800 [AMN50888.1]
GT20 (1): AK823_10545 [AMN50254.1]
GT28 (1): AK823_11175 (MurG) [AMN50362.1]
GT30 (1): AK823_08755 [AMN50955.1]
GT51 (3): AK823_08315 [AMN49870.1]; AK823_09810 [AMN50129.1]; AK823_11965 [AMN50496.1]
GT73 (1): AK823_06490 [AMN50898.1]
GT119 (2): AK823_12815 [AMN50635.1]; AK823_05925 [AMN49467.1]
GTnc (1): AK823_00655 [AMN48592.1]
CE4 (1): AK823_09980 [AMN50156.1]
CE11 (1): AK823_11140 [AMN51007.1]
CBM50 (4): AK823_04810 [AMN49279.1]; AK823_03075 [AMN49002.1]; AK823_02820 [AMN48953.1]; AK823_13560 [AMN50754.1]

Name of this entry: Psychrobacter sp. P2G3.